Protein glycosylation in Tilletiaria anomala UBC 951

Class: Protein modification. Proteins placed by automatic annotation (unreviewed entries).

Member: UDP-N-acetylglucosamine--dolichyl-phosphate N-acetylglucosaminephosphotransferase (EC 2.7.8.15). Genes: K437DRAFT_254912 (A0A066WJY5)
  a di-trans,poly-cis-dolichyl phosphate + UDP-N-acetyl-alpha-D-glucosamine = an N-acetyl-alpha-D-glucosaminyl-diphospho-di-trans,poly-cis-dolichol + UMP [RHEA:13289]
Member: dolichyldiphosphatase (EC 3.6.1.43). Genes: K437DRAFT_254920 (A0A066WBP1)
  a di-trans,poly-cis-dolichyl diphosphate + H2O = a di-trans,poly-cis-dolichyl phosphate + phosphate + H(+) [RHEA:14385]
Member: dolichyl-phosphate beta-D-mannosyltransferase (EC 2.4.1.83). Genes: K437DRAFT_267190 (A0A066WJH6)
  a di-trans,poly-cis-dolichyl phosphate + GDP-alpha-D-mannose = a di-trans,poly-cis-dolichyl beta-D-mannosyl phosphate + GDP [RHEA:21184]
Member: dolichyl-diphosphooligosaccharide--protein glycotransferase (EC 2.4.99.18). Genes: K437DRAFT_256554 (A0A066W2Z2)
  a di-trans,poly-cis-dolichyl diphosphooligosaccharide + L-asparaginyl-[protein] = N(4)-(oligosaccharide-(1->4)-N-acetyl-beta-D-glucosaminyl-(1->4)-N-acetyl-beta-D-glucosaminyl)-L-asparaginyl-[protein] + a di-trans,poly-cis-dolichyl diphosphate + H(+) [RHEA:22980]
Member: GDP-Man:Man1GlcNAc2-PP-dolichol alpha-1,3-mannosyltransferase (EC 2.4.1.132); GDP-Man:Man2GlcNAc2-PP-dolichol alpha-1,6-mannosyltransferase (EC 2.4.1.257). Genes: K437DRAFT_259517 (A0A066VCX3)
  a beta-D-Man-(1->4)-beta-D-GlcNAc-(1->4)-alpha-D-GlcNAc-diphospho-di-trans,poly-cis-dolichol + GDP-alpha-D-mannose = an alpha-D-Man-(1->3)-beta-D-Man-(1->4)-beta-D-GlcNAc-(1->4)-alpha-D-GlcNAc-diphospho-di-trans,poly-cis-dolichol + GDP + H(+) [RHEA:29515]
  an alpha-D-Man-(1->3)-beta-D-Man-(1->4)-beta-D-GlcNAc-(1->4)-alpha-D-GlcNAc-diphospho-di-trans,poly-cis-dolichol + GDP-alpha-D-mannose = an alpha-D-Man-(1->3)-[alpha-D-Man-(1->6)]-beta-D-Man-(1->4)-beta-D-GlcNAc-(1->4)-alpha-D-GlcNAc-diphospho-di-trans,poly-cis-dolichol + GDP + H(+) [RHEA:29519]
Member: GDP-Man:Man3GlcNAc2-PP-dolichol alpha-1,2-mannosyltransferase (EC 2.4.1.131). Genes: K437DRAFT_254209 (A0A066WN76)
  an alpha-D-Man-(1->3)-[alpha-D-Man-(1->6)]-beta-D-Man-(1->4)-beta-D-GlcNAc-(1->4)-alpha-D-GlcNAc-diphospho-di-trans,poly-cis-dolichol + 2 GDP-alpha-D-mannose = an alpha-D-Man-(1->2)-alpha-D-Man-(1->2)-alpha-D-Man-(1->3)-[alpha-D-Man-(1->6)]-beta-D-Man-(1->4)-beta-D-GlcNAc-(1->4)-alpha-D-GlcNAc-diphospho-di-trans,poly-cis-dolichol + 2 GDP + 2 H(+) [RHEA:29523]
Member: dolichyl-P-Man:Man5GlcNAc2-PP-dolichol alpha-1,3-mannosyltransferase (EC 2.4.1.258). Genes: K437DRAFT_272218 (A0A066WFX2)
  an alpha-D-Man-(1->2)-alpha-D-Man-(1->2)-alpha-D-Man-(1->3)-[alpha-D-Man-(1->6)]-beta-D-Man-(1->4)-beta-D-GlcNAc-(1->4)-alpha-D-GlcNAc-diphospho-di-trans,poly-cis-dolichol + a di-trans,poly-cis-dolichyl beta-D-mannosyl phosphate = an alpha-D-Man-(1->2)-alpha-D-Man-(1->2)-alpha-D-Man-(1->3)-[alpha-D-Man-(1->3)-alpha-D-Man-(1->6)]-beta-D-Man-(1->4)-beta-D-GlcNAc-(1->4)-alpha-D-GlcNAc-diphospho-di-trans,poly-cis-dolichol + a di-trans,poly-cis-dolichyl phosphate + H(+) [RHEA:29527]
Member: dolichyl-P-Man:Man7GlcNAc2-PP-dolichol alpha-1,6-mannosyltransferase (EC 2.4.1.260). Genes: K437DRAFT_238618 (A0A066VGN5)
  an alpha-D-Man-(1->2)-alpha-D-Man-(1->2)-alpha-D-Man-(1->3)-[alpha-D-Man-(1->2)-alpha-D-Man-(1->3)-alpha-D-Man-(1->6)]-beta-D-Man-(1->4)-beta-D-GlcNAc-(1->4)-alpha-D-GlcNAc-diphospho-di-trans,poly-cis-dolichol + a di-trans,poly-cis-dolichyl beta-D-mannosyl phosphate = an alpha-D-Man-(1->2)-alpha-D-Man-(1->2)-alpha-D-Man-(1->3)-[alpha-D-Man-(1->2)-alpha-D-Man-(1->3)-[alpha-D-Man-(1->6)]-alpha-D-Man-(1->6)]-beta-D-Man-(1->4)-beta-D-GlcNAc-(1->4)-alpha-D-GlcNAc-diphospho-di-trans,poly-cis-dolichol + a di-trans,poly-cis-dolichyl phosphate + H(+) [RHEA:29535]
Member: dolichyl-P-Glc:Glc1Man9GlcNAc2-PP-dolichol alpha-1,3-glucosyltransferase (EC 2.4.1.265). Genes: K437DRAFT_268252 (A0A066VW64)
  an alpha-D-Glc-(1->3)-alpha-D-Man-(1->2)-alpha-D-Man-(1->2)-alpha-D-Man-(1->3)-[alpha-D-Man-(1->2)-alpha-D-Man-(1->3)-[alpha-D-Man-(1->2)-alpha-D-Man-(1->6)]-alpha-D-Man-(1->6)]-beta-D-Man-(1->4)-beta-D-GlcNAc-(1->4)-alpha-D-GlcNAc-diphospho-di-trans,poly-cis-dolichol + a di-trans,poly-cis-dolichyl beta-D-glucosyl phosphate = an alpha-D-Glc-(1->3)-alpha-D-Glc-(1->3)-alpha-D-Man-(1->2)-alpha-D-Man-(1->2)-alpha-D-Man-(1->3)-[alpha-D-Man-(1->2)-alpha-D-Man-(1->3)-[alpha-D-Man-(1->2)-alpha-D-Man-(1->6)]-alpha-D-Man-(1->6)]-beta-D-Man-(1->4)-beta-D-GlcNAc-(1->4)-alpha-D-GlcNAc-diphospho-di-trans,poly-cis-dolichol + a di-trans,poly-cis-dolichyl phosphate + H(+) [RHEA:31307]
Member: ditrans,polycis-polyprenyl diphosphate synthase [(2E,6E)-farnesyl diphosphate specific] (EC 2.5.1.87). Genes: K437DRAFT_276154 (A0A066VB32)
  n isopentenyl diphosphate + (2E,6E)-farnesyl diphosphate = a di-trans,poly-cis-polyprenyl diphosphate + n diphosphate [RHEA:53008]
Member: dolichyl-phosphate-mannose--protein mannosyltransferase (EC 2.4.1.109). Genes: K437DRAFT_273453 (A0A066WCF7)
  a di-trans,poly-cis-dolichyl beta-D-mannosyl phosphate + L-threonyl-[protein] = 3-O-(alpha-D-mannosyl)-L-threonyl-[protein] + a di-trans,poly-cis-dolichyl phosphate + H(+) [RHEA:53396]
  a di-trans,poly-cis-dolichyl beta-D-mannosyl phosphate + L-seryl-[protein] = 3-O-(alpha-D-mannosyl)-L-seryl-[protein] + a di-trans,poly-cis-dolichyl phosphate + H(+) [RHEA:17377]
Other members. Genes: K437DRAFT_216418 (A0A066V4D6), K437DRAFT_259828 (A0A066V789), K437DRAFT_239754 (A0A066VB91), K437DRAFT_258451 (A0A066VKY1), K437DRAFT_249430 (A0A066VSA0), K437DRAFT_256331 (A0A066VWN1), K437DRAFT_223484 (A0A066VXZ1), K437DRAFT_256156 (A0A066W6D4), K437DRAFT_245846 (A0A066WA87)
